Coenzyme metabolism > coenzyme A biosynthesis
Chenopodium quinoa, MapMan bin assignment (PLAZA 5.0)

Identifier: 7.4
Parent bin: Coenzyme metabolism
Child terms with annotated genes: Coenzyme metabolism > coenzyme A biosynthesis > pantothenate biosynthesis (4); Coenzyme metabolism > coenzyme A biosynthesis > pantothenate kinase (4); Coenzyme metabolism > coenzyme A biosynthesis > phosphopantothenoylcysteine synthetase (2); Coenzyme metabolism > coenzyme A biosynthesis > phosphopantothenoylcysteine decarboxylase (3); Coenzyme metabolism > coenzyme A biosynthesis > phosphopantetheine adenylyl transferase (2); Coenzyme metabolism > coenzyme A biosynthesis > dephospho-coenzyme A kinase (2)

Coenzyme metabolism > coenzyme A biosynthesis > pantothenate biosynthesis (4):
LOC110714256 LOC110731875 AUR62008875 LOC110731588

Coenzyme metabolism > coenzyme A biosynthesis > pantothenate kinase (4):
AUR62014055, LOC110700386, AUR62030956, LOC110708765

Coenzyme metabolism > coenzyme A biosynthesis > phosphopantothenoylcysteine synthetase (2):
- LOC110706674 (phosphopantothenate--cysteine ligase 2-like)
- AUR62019012

Coenzyme metabolism > coenzyme A biosynthesis > phosphopantothenoylcysteine decarboxylase (3):
- AUR62037675
- LOC110698668 (phosphopantothenoylcysteine decarboxylase-like)
- LOC110703257 (phosphopantothenoylcysteine decarboxylase-like)

Coenzyme metabolism > coenzyme A biosynthesis > phosphopantetheine adenylyl transferase (2):
AUR62007583 LOC110682506

Coenzyme metabolism > coenzyme A biosynthesis > dephospho-coenzyme A kinase (2):
AUR62022186, LOC110729854
